Molybdopterin biosynthesis in Allobosea caraganae

Class: Cofactor biosynthesis. Proteins placed by automatic annotation (unreviewed entries).

Member: molybdopterin synthase (EC 2.8.1.12). Genes: DWE98_11180 (A0A370L6A8)
  2 [molybdopterin-synthase sulfur-carrier protein]-C-terminal-Gly-aminoethanethioate + cyclic pyranopterin phosphate + H2O = molybdopterin + 2 [molybdopterin-synthase sulfur-carrier protein]-C-terminal Gly-Gly + 2 H(+) [RHEA:26333]
Member: molybdopterin adenylyltransferase (EC 2.7.7.75). Genes: DWE98_00310 (A0A370LB62)
  molybdopterin + ATP + H(+) = adenylyl-molybdopterin + diphosphate [RHEA:31331]
Member: molybdopterin molybdotransferase (EC 2.10.1.1). Genes: DWE98_24935 (A0A370KZV9), DWE98_16290 (A0A370L4D8), DWE98_14940 (A0A370L5I1)
  adenylyl-molybdopterin + molybdate = Mo-molybdopterin + AMP + H(+) [RHEA:35047]
Member: GTP 3',8-cyclase (EC 4.1.99.22). Genes: moaA (DWE98_17105, A0A370L3F7)
  GTP + AH2 + S-adenosyl-L-methionine = (8S)-3',8-cyclo-7,8-dihydroguanosine 5'-triphosphate + 5'-deoxyadenosine + L-methionine + A + H(+) [RHEA:49576]
Member: cyclic pyranopterin monophosphate synthase (EC 4.6.1.17). Genes: moaC (DWE98_14945, A0A370L5G5)
  (8S)-3',8-cyclo-7,8-dihydroguanosine 5'-triphosphate = cyclic pyranopterin phosphate + diphosphate [RHEA:49580]
